(R)-pantothenate biosynthesis in Ustilago trichophora

Class: Cofactor biosynthesis. Proteins placed by automatic annotation (unreviewed entries).

Sub-pathway: (R)-pantoate from 3-methyl-2-oxobutanoate
Step 1 of 2: 3-methyl-2-oxobutanoate hydroxymethyltransferase (EC 2.1.2.11). Genes: UTRI_05518 (A0A5C3EJA0), UTRI_05518_B (A0A5C3EL87)
  (6R)-5,10-methylene-5,6,7,8-tetrahydrofolate + 3-methyl-2-oxobutanoate + H2O = 2-dehydropantoate + (6S)-5,6,7,8-tetrahydrofolate [RHEA:11824]

Sub-pathway: (R)-pantothenate from (R)-pantoate and beta-alanine
Step 1 of 1: pantoate--beta-alanine ligase (AMP-forming) (EC 6.3.2.1). Genes: UTRI_02893 (A0A5C3ERB1)
  (R)-pantoate + beta-alanine + ATP = (R)-pantothenate + AMP + diphosphate + H(+) [RHEA:10912]
